Selenocysteinyl-tRNA(Sec) biosynthesis in Lysobacter defluvii IMMIB APB-9 = DSM 18482

Class: Aminoacyl-tRNA biosynthesis. Proteins placed by automatic annotation (unreviewed entries).

Sub-pathway: L-seryl-tRNA(Sec) from L-serine and tRNA(Sec)
Step 1 of 1: serine--tRNA ligase (EC 6.1.1.11). Genes: serS (N791_07240, A0A0A0M6W2)
  tRNA(Sec) + L-serine + ATP = L-seryl-tRNA(Sec) + AMP + diphosphate + H(+) [RHEA:42580]
  tRNA(Ser) + L-serine + ATP = L-seryl-tRNA(Ser) + AMP + diphosphate + H(+) [RHEA:12292]
